MapMan bin: RNA biosynthesis > RNA polymerase II-dependent transcription > transcription co-activation > SAGA complex > SPT recruitment module > component ADA1
Species: Setaria italica
Database: MapMan bin assignment (PLAZA 5.0)
Identifier: 15.3.4.3.3.2
Parent bin: RNA biosynthesis > RNA polymerase II-dependent transcription > transcription co-activation > SAGA complex > SPT recruitment module

Genes assigned to this bin (5):
- Seita.1G154000
- Seita.3G023200
- Seita.3G365900
- Seita.7G041700
- Seita.9G081100
